Thiamine diphosphate biosynthesis in Streptococcus pantholopis

Class: Cofactor biosynthesis. Proteins placed by automatic annotation (unreviewed entries).

Member: tRNA uracil 4-sulfurtransferase (EC 2.8.1.4). Genes: thiI (A0O21_01930, A0A172QAB7)
  [ThiI sulfur-carrier protein]-S-sulfanyl-L-cysteine + a uridine in tRNA + 2 reduced [2Fe-2S]-[ferredoxin] + ATP + H(+) = [ThiI sulfur-carrier protein]-L-cysteine + a 4-thiouridine in tRNA + 2 oxidized [2Fe-2S]-[ferredoxin] + AMP + diphosphate [RHEA:24176]
  [ThiS sulfur-carrier protein]-C-terminal Gly-Gly-AMP + S-sulfanyl-L-cysteinyl-[cysteine desulfurase] + AH2 = [ThiS sulfur-carrier protein]-C-terminal-Gly-aminoethanethioate + L-cysteinyl-[cysteine desulfurase] + A + AMP + 2 H(+) [RHEA:43340]
